RNA processing > pre-mRNA splicing > U2-type-intron-specific major spliceosome > U2 small nuclear ribonucleoprotein particle (snRNP) > splicing factor 3B complex > component SF3B2
Pisum sativum, MapMan bin assignment (PLAZA 5.0)

Identifier: 16.2.1.2.4.2
Parent bin: RNA processing > pre-mRNA splicing > U2-type-intron-specific major spliceosome > U2 small nuclear ribonucleoprotein particle (snRNP) > splicing factor 3B complex

Genes assigned to this bin (2):
- Psat1g205880
- Psat6g214160
